Organism: Mycobacterium kumamotonense. Proteins placed by automatic annotation (unreviewed entries).

Other members. Genes: ACT18_20235 (A0A1B8SB48), acpP (ACT18_15900, A0A1B8SDI9)

Pathway: fatty acid biosynthesis (lipid metabolism) in Mycobacterium kumamotonense.
